Pyruvate fermentation to lactate in Corynebacterium argentoratense DSM 44202

Class: Fermentation. Proteins placed by automatic annotation (unreviewed entries).

Sub-pathway: (S)-lactate from pyruvate
Step 1 of 1: L-lactate dehydrogenase (EC 1.1.1.27). Genes: ldh (CARG_09325, U3GZG7)
  (S)-lactate + NAD(+) = pyruvate + NADH + H(+) [RHEA:23444]
